EMBL GEMs Wenxinia marina DSM 24838: Histidine metabolism
Organism: Wenxinia marina DSM 24838
11 reactions and 14 genes.
The model file names no subsystems; reactions are grouped by the subsystem or pathway that their identifiers have in BiGG, VMH, KEGG or MetaCyc, so a group may be only a fragment of its pathway.

1. N-Formyl-L-glutamate amidohydrolase (NFORGLUAH), EC 3.5.1.68
   H2O + N-Formyl-L-glutamate => Formate + L-Glutamate + 2 H+  (cytosol)
   Genes: WP_018303435.1

2. Histidinol-phosphate transaminase (HSTPT), EC 2.6.1.9
   L-Glutamate + 3-(Imidazol-4-yl)-2-oxopropyl phosphate => 2-Oxoglutarate + L-Histidinol phosphate  (cytosol)
   Genes: WP_018302263.1

3. Histidinol-phosphatase (HISTP), EC 3.1.3.15
   H2O + L-Histidinol phosphate => L-Histidinol + Phosphate  (cytosol)
   Genes: WP_018301771.1

4. Histidinol dehydrogenase (HISTD), EC 1.1.1.23
   H2O + L-Histidinol + 2 NAD+ => 3 H+ + L-Histidine + 2 NADH  (cytosol)
   Genes: WP_018300981.1 or WP_018301257.1 or WP_018301269.1

5. Phosphoribosylpyrophosphate synthetase (PRPPS), EC 2.7.6.1
   ATP + Alpha-D-Ribose 5-phosphate <=> AMP + H+ + 5-Phospho-alpha-D-ribose 1-diphosphate  (cytosol)
   Genes: WP_018302243.1

6. ATP phosphoribosyltransferase (ATPPRT), EC 2.4.2.17
   ATP + 5-Phospho-alpha-D-ribose 1-diphosphate => Diphosphate + 1-(5-Phosphoribosyl)-ATP  (cytosol)
   Genes: WP_018302657.1

7. Phosphoribosyl-ATP pyrophosphatase (PRATPP), EC 3.6.1.31
   H2O + 1-(5-Phosphoribosyl)-ATP => H+ + Diphosphate + 1-(5-Phosphoribosyl)-AMP  (cytosol)
   Genes: WP_018301379.1 or WP_018304679.1

8. Phosphoribosyl-AMP cyclohydrolase (PRAMPC), EC 3.5.4.19
   H2O + 1-(5-Phosphoribosyl)-AMP => 1-(5-Phosphoribosyl)-5-[(5-phosphoribosylamino)methylideneamino]imidazole-4-carboxamide  (cytosol)
   Genes: WP_018301379.1 or WP_018304679.1

9. 1-(5-phosphoribosyl)-5-[(5-phosphoribosylamino)methylideneamino)imidazole-4-carboxamide isomerase (PRMICI), EC 5.3.1.16
   1-(5-Phosphoribosyl)-5-[(5-phosphoribosylamino)methylideneamino]imidazole-4-carboxamide <=> 5-[(5-phospho-1-deoxyribulos-1-ylamino)methylideneamino]-1-(5-phosphoribosyl)imidazole-4-carboxamide  (cytosol)
   Genes: WP_018304677.1

10. Imidazole-glycerol-3-phosphate synthase (IG3PS), EC 4.1.3.-
   L-Glutamine + 5-[(5-phospho-1-deoxyribulos-1-ylamino)methylideneamino]-1-(5-phosphoribosyl)imidazole-4-carboxamide => 5-Amino-1-(5-Phospho-D-ribosyl)imidazole-4-carboxamide + D-erythro-1-(Imidazol-4-yl)glycerol 3-phosphate + L-Glutamate + H+  (cytosol)
   Genes: WP_018304678.1 or (WP_018304674.1 and WP_018304678.1)

11. Imidazoleglycerol-phosphate dehydratase (IGPDH), EC 4.2.1.19
   D-erythro-1-(Imidazol-4-yl)glycerol 3-phosphate => H2O + 3-(Imidazol-4-yl)-2-oxopropyl phosphate  (cytosol)
   Genes: WP_018304673.1

Genes: WP_018302657.1, WP_018300981.1, WP_018301257.1, WP_018301269.1, WP_018301771.1, WP_018302263.1, WP_018304678.1, WP_018304674.1, WP_018304673.1, WP_018303435.1, WP_018301379.1, WP_018304679.1, WP_018304677.1, WP_018302243.1